RNA processing > spliceosome-mediated pre-mRNA splicing > Exon Junction Complex (EJC)
Solanum tuberosum, MapMan bin assignment (Mercator4 v7, UniTato)

Identifier: 15.1.8
Parent bin: RNA processing > spliceosome-mediated pre-mRNA splicing
Child terms with annotated genes: RNA processing > spliceosome-mediated pre-mRNA splicing > Exon Junction Complex (EJC) > core components (6); RNA processing > spliceosome-mediated pre-mRNA splicing > Exon Junction Complex (EJC) > peripheral components (6)

RNA processing > spliceosome-mediated pre-mRNA splicing > Exon Junction Complex (EJC) > core components (6):
Soltu.DM.03G014320, Soltu.DM.03G034940, Soltu.DM.06G019990, Soltu.DM.11G010210, Soltu.DM.11G014950, Soltu.DM.12G010740

RNA processing > spliceosome-mediated pre-mRNA splicing > Exon Junction Complex (EJC) > peripheral components (6):
Soltu.DM.04G028860 Soltu.DM.04G028850 Soltu.DM.01G043720 Soltu.DM.09G013230 Soltu.DM.01G043600 Soltu.DM.10G000670
